Organism: Tenacibaculum piscium. Proteins placed by automatic annotation (unreviewed entries).

Sub-pathway: alpha-ribazole from 5,6-dimethylbenzimidazole
Step 1 of 2: nicotinate-nucleotide--dimethylbenzimidazole phosphoribosyltransferase (EC 2.4.2.21). Genes: cobT (TNO020_260169, A0A2H1YGY6)
  5,6-dimethylbenzimidazole + nicotinate beta-D-ribonucleotide = alpha-ribazole 5'-phosphate + nicotinate + H(+) [RHEA:11196]

Pathway: alpha-ribazole biosynthesis (nucleoside biosynthesis) in Tenacibaculum piscium.
